Autophagy - animal - Nomascus leucogenys (northern white-cheeked gibbon)
KEGG pathway nle04140
Organism: Nomascus leucogenys (northern white-cheeked gibbon) (Eukaryotes > Animals > Mammals > Primates)
The steps and any description are KEGG's general ones. This genome's genes are matched to them by orthology.
Class: Cellular Processes > Transport and catabolism

[Interactions and regulation (reference wiring, genes placed by orthology)]
* The complex of IGF1R + INS activates IRS1/IRS2/IRS4.
* The complex of IGF1R + INS indirectly activates HRAS group (HRAS, KRAS, NRAS, MRAS, RRAS, RRAS2).
* IRS1/IRS2/IRS4 activates PIK3CD group (PIK3CD, PIK3CB, PIK3CA, PIK3R3, PIK3R2, PIK3R1).
* PIK3CD group activates Phosphatidylinositol-3,4,5-trisphosphate by phosphorylation.
* Phosphatidylinositol-3,4,5-trisphosphate activates 100593010 [PDPK1]/115831277 [PDPK1].
* 100593010 [PDPK1]/115831277 [PDPK1] activates AKT1/AKT2/AKT3 by phosphorylation.
* AKT1/AKT2/AKT3 inhibits the complex of 100604902 [TSC2]/115831278 [TSC2] + TSC1 by phosphorylation.
* The complex of 100604902 [TSC2]/115831278 [TSC2] + TSC1 inhibits RHEB.
* RHEB activates the complex of RPTOR + DEPTOR + MTOR + AKT1S1 + MLST8.
* The complex of RPTOR + DEPTOR + MTOR + AKT1S1 + MLST8 activates IGBP1 and RPS6KB1/RPS6KB2.
* The complex of RPTOR + DEPTOR + MTOR + AKT1S1 + MLST8 inhibits ULK1/ULK2/115838242 [ULK2] and ATG13 by phosphorylation.
* RPS6KB1/RPS6KB2 indirectly inhibits IRS1/IRS2/IRS4.
* IGBP1 activates PPP2CB/PPP2CA.
* PPP2CB/PPP2CA inhibits ULK1/ULK2/115838242 [ULK2] by dephosphorylation.
* ULK1/ULK2/115838242 [ULK2] activates ATG2B/ATG2A, RB1CC1, ATG13, BECN1/BECN2/100602197 [BECN], AMBRA1 and SMCR8 by phosphorylation.
* ULK1/ULK2/115838242 [ULK2] activates ATG14.
* ULK1/ULK2/115838242 [ULK2] binds ATG101/100584377 [ATG101].
* ATG13 activates ATG9A/ATG9B, ATG14 and VMP1.
* ATG13 binds RB1CC1 and ATG101/100584377 [ATG101].
* RB1CC1 activates ATG16L1/ATG16L2.
* VMP1 activates BECN1/BECN2/100602197 [BECN].
* BECN1/BECN2/100602197 [BECN] activates NRBF2/100595282 [NRBF2] and PIK3C3.
* NRBF2/100595282 [NRBF2] activates PIK3C3.
* PIK3C3 activates 1-Phosphatidyl-D-myo-inositol by phosphorylation.
* ATG14 activates NRBF2/100595282 [NRBF2].
* ATG14 binds BECN1/BECN2/100602197 [BECN].
* ATG2B/ATG2A binds WIPI1 group (WIPI1, WIPI2, WDR45, WDR45B).
* WIPI1 group activates ATG16L1/ATG16L2.
* AMBRA1 activates BECN1/BECN2/100602197 [BECN] by phosphorylation.
* AMBRA1 activates TRAF6.
* TRAF6 activates ULK1/ULK2/115838242 [ULK2] by ubiquitination.
* HRAS group indirectly activates 100593010 [PDPK1]/115831277 [PDPK1].
* HRAS group activates RAF1.
* RAF1 activates MAP2K1/MAP2K2 by phosphorylation.
* MAP2K1/MAP2K2 activates MAPK3/MAPK1 by phosphorylation.
* MAPK3/MAPK1 activates the complex of 100604902 [TSC2]/115831278 [TSC2] + TSC1 by phosphorylation.
* PTEN inhibits Phosphatidylinositol-3,4,5-trisphosphate by dephosphorylation.
* DEPTOR inhibits MTOR.
* The complex of TBK1 + TANK activates SMCR8 by phosphorylation.
* The complex of WDR41 + SMCR8 activates RAB8A/RAB39B.
* RAB8A/RAB39B binds GDP.
* RAB8A/RAB39B binds GTP.
* RAB8A/RAB39B activates SQSTM1.
* HIF1A indirectly activates DDIT4 and BNIP3.
* BNIP3 inhibits RHEB and the complex of BCL2 + BCL2L1.
* The complex of BCL2 + BCL2L1 inhibits BECN1/BECN2/100602197 [BECN].
* DDIT4 activates the complex of 100604902 [TSC2]/115831278 [TSC2] + TSC1.
* PRKCD activates MAPK9/MAPK10/MAPK8.
* MAPK9/MAPK10/MAPK8 inhibits the complex of BCL2 + BCL2L1 by phosphorylation.
* The complex of RRAGB/RRAGA + RRAGD/RRAGC activates the complex of RPTOR + DEPTOR + MTOR + AKT1S1 + MLST8.
* MLST8 binds MTOR.
* STK11 activates PRKAA2/PRKAA1 by phosphorylation.
* PRKAA2/PRKAA1 activates the complex of 100604902 [TSC2]/115831278 [TSC2] + TSC1 by phosphorylation.
* PRKAA2/PRKAA1 inhibits RPTOR by phosphorylation.
* RPTOR binds MTOR.
* CAMKK2 activates PRKAA2/PRKAA1 by phosphorylation.
* MAP3K7 activates PRKAA2/PRKAA1 by phosphorylation.
* PRKACA/PRKACB/PRKACG inhibits PRKAA2/PRKAA1, ULK1/ULK2/115838242 [ULK2], ATG13 and GABARAP group (GABARAP, GABARAPL2, GABARAPL1, MAP1LC3A, MAP1LC3B, MAP1LC3C, 100595852 [GABARAP]) by phosphorylation.
* PRKACA/PRKACB/PRKACG activates AKT1S1 by phosphorylation.
* AKT1S1 inhibits MTOR and RPTOR.
* ITPR1 inhibits BECN1/BECN2/100602197 [BECN].
* TP53INP2 activates VMP1 and GABARAP group.
* STX17 activates ATG14.
* SUPT20H/100605314 [SUPT20H]/100605653 [SUPT20H] activates ATG9A/ATG9B.
* SH3GLB1 activates UVRAG and ATG9A/ATG9B.
* UVRAG indirectly inhibits ATG14.
* UVRAG activates RUBCN/100598560 [RUBCN] and BECN1/BECN2/100602197 [BECN].
* RUBCN/100598560 [RUBCN] indirectly inhibits PIK3C3.
* ERN1 indirectly activates MAPK9/MAPK10/MAPK8.
* EIF2AK3 phosphorylates EIF2S1.
* EIF2AK4 phosphorylates EIF2S1.
* DAPK3/DAPK2/DAPK1 activates BECN1/BECN2/100602197 [BECN] by phosphorylation.
* BAD inhibits the complex of BCL2 + BCL2L1.
* HMGB1 activates BECN1/BECN2/100602197 [BECN].
* PIK3R4 activates PIK3C3.
* MTMR4/MTMR3 inhibits 1-Phosphatidyl-1D-myo-inositol 3-phosphate by dephosphorylation.
* 1-Phosphatidyl-1D-myo-inositol 3-phosphate activates WIPI1 group and ZFYVE1.
* MTMR14 inhibits 1-Phosphatidyl-1D-myo-inositol 3-phosphate by dephosphorylation.
* ATG7 activates ATG12 and GABARAP group.
* ATG12 binds ATG5.
* ATG10 activates ATG12.
* ATG16L1/ATG16L2 binds the complex of ATG5 + ATG12.
* RAB33B activates ATG16L1/ATG16L2.
* The complex of ATG12 + ATG5 + ATG16L1/ATG16L2 activates ATG3.
* The complex of ATG12 + ATG5 + ATG16L1/ATG16L2 indirectly activates GABARAP group.
* ATG3 activates GABARAP group.
* PRKCQ indirectly activates GABARAP group.
* ATG4A group (ATG4A, ATG4D, ATG4C, ATG4B) activates GABARAP group.
* CFLAR inhibits ATG3.
* Phosphatidylethanolamine binds GABARAP group.
* GABARAP group binds SQSTM1 group (SQSTM1, NBR1, OPTN, CALCOCO2, TAX1BP1, WDFY3).
* SQSTM1 group binds UBA52 group (UBA52, RPS27A, UBB, UBC, 100604619 [RP-L40e]).
* STX17 binds SNAP29.
* SNAP29 binds VAMP8.
* YKT6/100599960 [YKT6] binds SNAP29.
* SNAP29 binds STX7.
* GABARAP group binds EPG5, PLEKHM1, VPS11 group (VPS11, VPS16, VPS18, VPS33A, VPS39, VPS41), BIRC6 and GORASP2/GORASP1.
* EPG5 binds RAB7A/RAB7B.
* GORASP2/GORASP1 binds LAMP1/LAMP2.
* VPS11 group binds RAB7A/RAB7B.
* PLEKHM1 binds RAB7A/RAB7B.

[Genes]
* PIK3C3 (100584840): phosphatidylinositol 3-kinase catalytic subunit type 3 isoform X1 [K00914; EC 2.7.1.137]
* PIK3CD (100580872): phosphatidylinositol 4,5-bisphosphate 3-kinase catalytic subunit delta isoform isoform X1 [K00922; EC 2.7.1.153]
* PIK3CB (100584384): phosphatidylinositol 4,5-bisphosphate 3-kinase catalytic subunit beta isoform isoform X1 [K00922; EC 2.7.1.153]
* PIK3CA (100588218): phosphatidylinositol 4,5-bisphosphate 3-kinase catalytic subunit alpha isoform [K00922; EC 2.7.1.153]
* PTEN (100605147): phosphatidylinositol 3,4,5-trisphosphate 3-phosphatase and dual-specificity protein phosphatase PTEN [K01110; EC 3.1.3.16, 3.1.3.48, 3.1.3.67]
* CTSB (100604807): cathepsin B isoform X1 [K01363; EC 3.4.22.1]
* CTSL (100604414): cathepsin L1 [K01365; EC 3.4.22.15]
* CTSD (100582697): cathepsin D [K01379; EC 3.4.23.5]
* BAD (101178725): bcl2-associated agonist of cell death [K02158]
* BCL2 (100599011): apoptosis regulator Bcl-2 [K02161]
* PIK3R3 (100591270): phosphatidylinositol 3-kinase regulatory subunit gamma isoform X1 [K02649]
* PIK3R2 (100599301): phosphatidylinositol 3-kinase regulatory subunit beta [K02649]
* PIK3R1 (100605788): phosphatidylinositol 3-kinase regulatory subunit alpha isoform X1 [K02649]
* HRAS (100595274): GTPase HRas isoform X1 [K02833]
* 100604619: ubiquitin-large subunit ribosomal protein L40e [K02927]
* UBA52 (115836963): ubiquitin-60S ribosomal protein L40 isoform X1 [K02927]
* RPS27A (100598666): ubiquitin-40S ribosomal protein S27a [K02977]
* TRAF6 (100595327): TNF receptor-associated factor 6 isoform X1 [K03175; EC 2.3.2.27]
* EIF2S1 (100587728): eukaryotic translation initiation factor 2 subunit 1 [K03237]
* PRKACA (100579779): cAMP-dependent protein kinase catalytic subunit alpha [K04345; EC 2.7.11.11]
* PRKACB (100583577): cAMP-dependent protein kinase catalytic subunit beta isoform X8 [K04345; EC 2.7.11.11]
* PRKACG (100607741): LOW QUALITY PROTEIN: cAMP-dependent protein kinase catalytic subunit gamma [K04345; EC 2.7.11.11]
* RAF1 (100582599): RAF proto-oncogene serine/threonine-protein kinase isoform X1 [K04366; EC 2.7.11.1]
* MAP2K1 (100579506): dual specificity mitogen-activated protein kinase kinase 1 [K04368; EC 2.7.12.2]
* MAP2K2 (100591827): dual specificity mitogen-activated protein kinase kinase 2 [K04369; EC 2.7.12.2]
* MAPK3 (100584480): mitogen-activated protein kinase 3 [K04371; EC 2.7.11.24]
* MAPK1 (100600574): mitogen-activated protein kinase 1 [K04371; EC 2.7.11.24]
* PPP2CB (100585393): serine/threonine-protein phosphatase 2A catalytic subunit beta isoform [K04382; EC 3.1.3.16]
* PPP2CA (100596525): serine/threonine-protein phosphatase 2A catalytic subunit alpha isoform [K04382; EC 3.1.3.16]
* MAP3K7 (100596471): mitogen-activated protein kinase kinase kinase 7 isoform X1 [K04427; EC 2.7.11.25]
* MAPK9 (100581677): mitogen-activated protein kinase 9 isoform X1 [K04440; EC 2.7.11.24]
* MAPK10 (100602081): mitogen-activated protein kinase 10 isoform X2 [K04440; EC 2.7.11.24]
* MAPK8 (100605285): mitogen-activated protein kinase 8 isoform X1 [K04440; EC 2.7.11.24]
* AKT1 (100587109): RAC-alpha serine/threonine-protein kinase [K04456; EC 2.7.11.1]
* AKT2 (100587864): RAC-beta serine/threonine-protein kinase isoform X1 [K04456; EC 2.7.11.1]
* AKT3 (100604331): RAC-gamma serine/threonine-protein kinase isoform X1 [K04456; EC 2.7.11.1]
* INS (100586809): insulin isoform X2 [K04526]
* BCL2L1 (100595330): bcl-2-like protein 1 [K04570]
* RPS6KB1 (100593862): ribosomal protein S6 kinase beta-1 isoform X1 [K04688; EC 2.7.11.1]
* RPS6KB2 (100606492): ribosomal protein S6 kinase beta-2 isoform X1 [K04688; EC 2.7.11.1]
* CFLAR (100589650): CASP8 and FADD-like apoptosis regulator isoform X2 [K04724]
* ITPR1 (100587159): inositol 1,4,5-trisphosphate receptor type 1 isoform X1 [K04958]
* IGF1R (100593288): insulin-like growth factor 1 receptor isoform X1 [K05087; EC 2.7.10.1]
* TBK1 (100582856): serine/threonine-protein kinase TBK1 [K05410; EC 2.7.11.10]
* PRKCD (100591028): protein kinase C delta type [K06068; EC 2.7.11.13]
* 100593010: 3-phosphoinositide-dependent protein kinase 1 isoform X1 [K06276; EC 2.7.11.1]
* 115831277: LOW QUALITY PROTEIN: putative 3-phosphoinositide-dependent protein kinase 2 [K06276; EC 2.7.11.1]
* LAMP1 (100581905): lysosome-associated membrane glycoprotein 1 [K06528]
* LAMP2 (100591960): lysosome-associated membrane glycoprotein 2 isoform X2 [K06528]
* IRS2 (100583956): insulin receptor substrate 2 [K07187]
* PRKAA2 (100582042): 5'-AMP-activated protein kinase catalytic subunit alpha-2 isoform X1 [K07198; EC 2.7.11.31]
* PRKAA1 (100595096): 5'-AMP-activated protein kinase catalytic subunit alpha-1 isoform X1 [K07198; EC 2.7.11.31]
* MTOR (100594291): serine/threonine-protein kinase mTOR isoform X1 [K07203; EC 2.7.11.1]
* RPTOR (100587259): regulatory-associated protein of mTOR [K07204]
* TSC1 (100587112): hamartin isoform X2 [K07206]
* 100604902: tuberin isoform X1 [K07207]
* 115831278: tuberin isoform X1 [K07207]
* RHEB (100598486): GTP-binding protein Rheb [K07208]
* STK11 (100602473): serine/threonine-protein kinase STK11 isoform X1 [K07298; EC 2.7.11.1]
* CAMKK2 (100590503): calcium/calmodulin-dependent protein kinase kinase 2 isoform X1 [K07359; EC 2.7.11.17]
* KRAS (100593773): GTPase KRas isoform X1 [K07827]
* NRAS (100592103): GTPase NRas [K07828]
* RRAS (100602757): ras-related protein R-Ras [K07829]
* RRAS2 (100604922): ras-related protein R-Ras2 isoform X1 [K07830]
* MRAS (100581488): ras-related protein M-Ras [K07831]
* RAB1A (100606426): ras-related protein Rab-1A isoform X1 [K07874]
* RAB7A (100607787): ras-related protein Rab-7a isoform X1 [K07897; EC 3.6.5.2]
* RAB7B (100582036): ras-related protein Rab-7b isoform X1 [K07898]
* RAB8A (100593627): ras-related protein Rab-8A [K07901]
* RAB33B (100596802): ras-related protein Rab-33B [K07920]
* RAB39B (100580904): ras-related protein Rab-39B [K07925]
* MLST8 (100605899): target of rapamycin complex subunit LST8 isoform X1 [K08266]
* HIF1A (100588621): hypoxia-inducible factor 1-alpha isoform X2 [K08268]
* ULK2 (100595140): serine/threonine-protein kinase ULK2 [K08269; EC 2.7.11.1]
* 115838242: serine/threonine-protein kinase ULK2-like [K08269; EC 2.7.11.1]
* DDIT4 (100598015): DNA damage-inducible transcript 4 protein [K08270]
* ATG13 (100598875): autophagy-related protein 13 [K08331]
* PIK3R4 (100603428): phosphoinositide 3-kinase regulatory subunit 4 isoform X1 [K08333; EC 2.7.11.1]
* 100602197: beclin-2 [K08334]
* BECN1 (100605745): beclin-1 isoform X1 [K08334]
* BECN2 (115835078): beclin-2 [K08334]
* ATG12 (100595697): ubiquitin-like protein ATG12 [K08336]
* ATG7 (100580834): ubiquitin-like modifier-activating enzyme ATG7 [K08337]
* ATG5 (100585694): autophagy-related protein 5 [K08339]
* GABARAP (100586489): GABA(A) receptor-associated protein [K08341]
* 100595852: GABA(A) receptor-associated protein [K08341]
* GABARAPL2 (100605176): GABA(A) receptor-associated protein [K08341]
* GABARAPL1 (100605322): GABA(A) receptor-associated protein [K08341]
* ATG4A (100585579): cysteine protease ATG4A isoform X1 [K08342; EC 3.4.22.-]
* ATG4D (100589117): cysteine protease ATG4D isoform X1 [K08342; EC 3.4.22.-]
* ATG4C (100594468): cysteine protease ATG4C isoform X1 [K08342; EC 3.4.22.-]
* ATG4B (100596743): cysteine protease ATG4B [K08342; EC 3.4.22.-]
* ATG3 (100587378): ubiquitin-like-conjugating enzyme ATG3 [K08343]
* STX7 (100606839): syntaxin-7 [K08488]
* STX17 (100594785): syntaxin 17 [K08491]
* SNAP29 (100597311): synaptosomal-associated protein 29 [K08509]
* VAMP8 (100606235): vesicle-associated membrane protein 8 [K08512]
* YKT6 (100589514): synaptobrevin homolog YKT6 [K08516]
* 100599960: synaptobrevin homolog YKT6 [K08516]
* UBB (100593565): polyubiquitin-B [K08770]
* UBC (100603831): polyubiquitin-C [K08770]
* DAPK3 (100590142): death-associated protein kinase 3 [K08803; EC 2.7.11.1]
* DAPK2 (100598470): death-associated protein kinase 2 isoform X2 [K08803; EC 2.7.11.1]
* DAPK1 (100603623): death-associated protein kinase 1 isoform X1 [K08803; EC 2.7.11.1]
* ERN1 (100606427): serine/threonine-protein kinase/endoribonuclease IRE1 [K08852; EC 2.7.11.1, 3.1.26.-]
* EIF2AK3 (100589743): eukaryotic translation initiation factor 2-alpha kinase 3 [K08860; EC 2.7.11.1]
* MAP1LC3A (100601096): microtubule-associated protein 1 light chain [K10435]
* MAP1LC3B (100601773): microtubule-associated protein 1 light chain [K10435]
* MAP1LC3C (100602529): microtubule-associated protein 1 light chain [K10435]
* BIRC6 (100601939): baculoviral IAP repeat-containing protein 6 isoform X4 [K10586; EC 2.3.2.23]
* HMGB1 (100596767): high mobility group protein B1 isoform X1 [K10802]
* SH3GLB1 (100599095): endophilin-B1 isoform X1 [K11248]
* TANK (100602853): TRAF family member-associated NF-kappa-B activator [K12650]
* SQSTM1 (100591280): sequestosome-1 isoform X1 [K14381]
* BNIP3 (100589217): LOW QUALITY PROTEIN: BCL2/adenovirus E1B 19 kDa protein-interacting protein 3 [K15464]
* IRS1 (100607873): insulin receptor substrate 1 [K16172]
* AKT1S1 (100606336): proline-rich AKT1 substrate 1 isoform X1 [K16184]
* RRAGB (100579446): ras-related GTP-binding protein B isoform X2 [K16185]
* RRAGA (100604956): ras-related GTP-binding protein A [K16185]
* RRAGD (100592171): ras-related GTP-binding protein D [K16186]
* RRAGC (100602326): ras-related GTP-binding protein C [K16186]
* EIF2AK4 (100606228): eIF-2-alpha kinase GCN2 isoform X1 [K16196; EC 2.7.11.1]
* IRS4 (100588594): insulin receptor substrate 4 [K17446]
* RB1CC1 (100586657): RB1-inducible coiled-coil protein 1 isoform X1 [K17589]
* ZFYVE1 (100585244): zinc finger FYVE domain-containing protein 1 isoform X1 [K17603]
* IGBP1 (100580086): immunoglobulin-binding protein 1 [K17606]
* ATG10 (100591509): ubiquitin-like-conjugating enzyme ATG10 [K17888]
* ATG14 (100593223): beclin 1-associated autophagy-related key regulator [K17889]
* ATG16L1 (100599327): autophagy-related protein 16-1 [K17890]
* ATG2B (100600880): autophagy-related protein 2 [K17906]
* ATG2A (100601999): autophagy-related protein 2 [K17906]
* ATG9A (100583196): autophagy-related protein 9 [K17907]
* ATG9B (100598922): autophagy-related protein 9 [K17907]
* WIPI1 (100588327): autophagy-related protein 18 [K17908]
* WIPI2 (100595693): autophagy-related protein 18 [K17908]
* AMBRA1 (100595128): activating molecule in BECN1-regulated autophagy protein 1 [K17985]
* NBR1 (100581568): next to BRCA1 gene 1 protein [K17987]
* PRKCQ (100583445): protein kinase C theta type [K18052; EC 2.7.11.13]
* MTMR4 (100579744): myotubularin-related protein 4 isoform X1 [K18082; EC 3.1.3.48, 3.1.3.64, 3.1.3.95]
* MTMR3 (100597273): myotubularin-related protein 3 isoform X1 [K18082; EC 3.1.3.48, 3.1.3.64, 3.1.3.95]
* MTMR14 (100594364): myotubularin-related protein 14 isoform X1 [K18086; EC 3.1.3.64, 3.1.3.95]
* 100598560: run domain Beclin-1 interacting and cysteine-rich containing protein [K19330]
* RUBCN (115837325): run domain Beclin-1 interacting and cysteine-rich containing protein [K19330]
* 100584377: autophagy-related protein 101 [K19730]
* ATG101 (100605576): autophagy-related protein 101 [K19730]
* OPTN (100597487): optineurin [K19946]
* VPS11 (100592798): vacuolar protein sorting-associated protein 11 homolog isoform X2 [K20179]
* VPS16 (101179447): vacuolar protein sorting-associated protein 16 homolog isoform X1 [K20180]
* VPS18 (100586506): vacuolar protein sorting-associated protein 18 homolog [K20181]
* VPS33A (100605639): vacuolar protein sorting-associated protein 33A isoform X1 [K20182]
* VPS39 (100582837): vam6/Vps39-like protein isoform X1 [K20183]
* VPS41 (100601519): vacuolar protein sorting-associated protein 41 homolog isoform X1 [K20184]
* DEPTOR (100601105): DEP domain-containing mTOR-interacting protein [K20402]
* ATG16L2 (100585982): autophagy-related protein 16-2 [K20868]
* SUPT20H (100583957): transcription factor SPT20 homolog isoform X2 [K21245]
* 100605314: putative transcription factor SPT20 homolog-like 2 isoform X2 [K21245]
* 100605653: putative transcription factor SPT20 homolog-like 2 [K21245]
* 100595282: nuclear receptor-binding factor 2 [K21246]
* NRBF2 (100601684): nuclear receptor-binding factor 2 [K21246]
* TP53INP2 (100603814): tumor protein p53-inducible nuclear protein 2 [K21247]
* VMP1 (100596484): vacuole membrane protein 1 [K21248]
* UVRAG (100595542): UV radiation resistance-associated gene protein [K21249]
* TAX1BP1 (100593354): Tax1-binding protein 1 [K21347]
* CALCOCO2 (100581011): calcium-binding and coiled-coil domain-containing protein 2 [K21348]
* ULK1 (100583005): serine/threonine-protein kinase ULK1 isoform X1 [K21357; EC 2.7.11.1]
* WDFY3 (100600377): WD repeat and FYVE domain-containing protein 3 [K22262]
* WDR45 (100589795): WD repeat-containing protein 45 [K22991]
* WDR45B (100600470): WD repeat-containing protein 45 [K22991]
* PLEKHM1 (100600060): pleckstrin homology domain-containing family M member 1 [K23282]
* WDR41 (100582241): WD repeat-containing protein 41 [K23610]
* SMCR8 (100595941): guanine nucleotide exchange protein SMCR8 [K23611]
* EPG5 (100605114): ectopic P granules protein 5 [K23883]
* GORASP2 (100590113): Golgi reassembly-stacking protein [K26797]
* GORASP1 (100602572): Golgi reassembly-stacking protein [K26797]
